Nicotinate and nicotinamide metabolism - Virgibacillus salidurans
KEGG pathway vik00760
Organism: Virgibacillus salidurans (Prokaryotes > Bacteria > Bacilli > Virgibacillus)
Genes are placed on KEGG's reference pathway by orthology. The organism may not use every step.
Class: Metabolism > Metabolism of cofactors and vitamins

Reactions
Nicotinate D-ribonucleotide <=> Deamino-NAD+. ATP + Nicotinate D-ribonucleotide <=> Diphosphate + Deamino-NAD+ (R03005, EC 2.7.7.18). Catalysed by nicotinate-nucleotide adenylyltransferase: KFZ58_10730.
Deamino-NAD+ => NAD+. ATP + Deamino-NAD+ + Ammonia <=> AMP + Diphosphate + NAD+ (R00189, EC 6.3.1.5). Catalysed by NAD+ synthase: nadE (KFZ58_11020).
Succinate semialdehyde => Succinate. Succinate semialdehyde + NAD+ + H2O <=> Succinate + NADH + H+ (R00713, EC 1.2.1.16). Catalysed by succinate-semialdehyde dehydrogenase / glutarate-semialdehyde dehydrogenase: KFZ58_05095, KFZ58_06235.
Succinate semialdehyde => Succinate. Succinate semialdehyde + NADP+ + H2O <=> Succinate + NADPH + H+ (R00714, EC 1.2.1.16, 1.2.1.79). Catalysed by succinate-semialdehyde dehydrogenase / glutarate-semialdehyde dehydrogenase: KFZ58_05095, KFZ58_06235.
Nicotinate D-ribonucleotide <=> Nicotinate. Nicotinate D-ribonucleotide + Diphosphate + ADP + Orthophosphate <=> Nicotinate + 5-Phospho-alpha-D-ribose 1-diphosphate + ATP + H2O + H+ (R01724, EC 6.3.4.21). Catalysed by nicotinate phosphoribosyltransferase: KFZ58_11780.
Nicotinate D-ribonucleoside <=> Nicotinate. Nicotinate D-ribonucleoside + Orthophosphate <=> Nicotinate + alpha-D-Ribose 1-phosphate + H+ (R02295, EC 2.4.2.1). Catalysed by purine-nucleoside phosphorylase: KFZ58_09960; purine-nucleoside phosphorylase: deoD (KFZ58_12130).
Nicotinamide D-ribonucleotide <=> NAD+. ATP + Nicotinamide D-ribonucleotide <=> Diphosphate + NAD+ (R00137, EC 2.7.7.18). Catalysed by nicotinate-nucleotide adenylyltransferase: KFZ58_10730.
NAD+ => NADP+. ATP + NAD+ <=> ADP + NADP+ (R00104, EC 2.7.1.23). Catalysed by NAD+ kinase: KFZ58_07160, KFZ58_11665.
NAD+ => Nicotinamide. NAD+ + Histone N6-acetyl-L-lysine + H2O <=> Nicotinamide + Histone-L-lysine + O-Acetyl-ADP-ribose + H+ (R10633, EC 2.3.1.286). Catalysed by NAD-dependent protein deacetylase/lipoamidase: KFZ58_18420.
NAD+ => Nicotinamide. NAD+ + Protein N6-acetyl-L-lysine + H2O <=> Nicotinamide + Protein lysine + O-Acetyl-ADP-ribose + H+ (R10634, EC 2.3.1.286). Catalysed by NAD-dependent protein deacetylase/lipoamidase: KFZ58_18420.
Nicotinamide-beta-riboside <=> Nicotinamide. Nicotinamide-beta-riboside + Orthophosphate <=> Nicotinamide + alpha-D-Ribose 1-phosphate (R02294, EC 2.4.2.1). Catalysed by purine-nucleoside phosphorylase: KFZ58_09960; purine-nucleoside phosphorylase: deoD.
